Organism: Metamycoplasma orale. Proteins placed by automatic annotation (unreviewed entries).

Other members. Genes: MCYN0256_2 (NCTC10112_00281, A0A448ZZS1)

Pathway: polypeptide chain elongation (protein biosynthesis) in Metamycoplasma orale.
